Cysteine biosynthesis in Defluviicoccus vanus Ben 114

Genome GCF_014672695.1 (Alphaproteobacteria); 5 of 8 orthologous groups present.

- CysN, Sulfate adenylyltransferase large subunit (COG2895; EC 2.7.7.4): HQ394_RS03325 (WP_190262021.1, 640 aa)
  sulfate + ATP + H(+) = adenosine 5'-phosphosulfate + diphosphate
- CysC, Adenylylsulfate kinase (COG0529; EC 2.7.1.25): HQ394_RS03325 (WP_190262021.1, 640 aa)
  adenosine 5'-phosphosulfate + ATP = 3'-phosphoadenylyl sulfate + ADP + H(+)
- CysH, Phosphoadenylyl sulfate (PAPS) reductase (COG0175; EC 1.8.4.8): HQ394_RS03320 (WP_190262020.1, 264 aa), HQ394_RS18700 (WP_190261451.1, 425 aa)
  [thioredoxin]-disulfide + sulfite + adenosine 3',5'-bisphosphate + 2 H(+) = [thioredoxin]-dithiol + 3'-phosphoadenylyl sulfate
- CysE, Serine acetyltransferase (COG1045; EC 2.3.1.30): HQ394_RS09065 (WP_190262970.1, 294 aa), HQ394_RS15470 (WP_190260974.1, 277 aa)
  L-serine + acetyl-CoA = O-acetyl-L-serine + CoA
- CysK, Cysteine synthase (COG0031; EC 2.5.1.47): HQ394_RS02630 (WP_190263083.1, 336 aa), HQ394_RS09750 (WP_223291481.1, 324 aa)
  O-acetyl-L-serine + hydrogen sulfide = L-cysteine + acetate
Not found in this genome: MET3 (COG2046), CysJ (COG0369), CysI (COG0155)
